Organism: Fragaria vesca
Source: MapMan bin assignment (PLAZA 5.0)

Regulator protein (2):
FvH4_4g00550, FvH4_3g27660

Regulator protein (1):
FvH4_2g08710

Regulator protein (1):
FvH4_6g51930

MapMan bin: Cytoskeleton organisation > microfilament network > actin organisation
Identifier: 20.2.3
Parent bin: Cytoskeleton organisation > microfilament network
Child terms with annotated genes: Cytoskeleton organisation > microfilament network > actin organisation > regulator protein (SCAB) (2); Cytoskeleton organisation > microfilament network > actin organisation > regulator protein (CAP1) (1); Cytoskeleton organisation > microfilament network > actin organisation > regulator protein (WALLIN) (1)
